RNA biosynthesis > RNA polymerase II-dependent transcription > transcription initiation > TATA box-binding protein (TBP) regulation > NC2 regulator heterodimer > component beta
Oryza sativa ssp. indica, MapMan bin assignment (PLAZA 5.0)

Identifier: 15.3.3.6.1.2
Parent bin: RNA biosynthesis > RNA polymerase II-dependent transcription > transcription initiation > TATA box-binding protein (TBP) regulation > NC2 regulator heterodimer

Genes assigned to this bin (1):
- OsR498G0815973500.01
